L-valine degradation in Elizabethkingia bruuniana

Class: Amino-acid degradation. Proteins placed by automatic annotation (unreviewed entries).

Member: 3-hydroxyisobutyrate dehydrogenase (EC 1.1.1.31). Genes: mmsB (I6H88_12670, A0A7T7UW51)
  3-hydroxy-2-methylpropanoate + NAD(+) = 2-methyl-3-oxopropanoate + NADH + H(+) [RHEA:17681]
